Alternate Carbon Metabolism in Treponema putidum OMZ 758
Subsystem of EMBL GEMs Treponema putidum OMZ 758, a genome-scale metabolic model of Treponema putidum OMZ 758. It holds 61 reactions and 37 genes.
The model file names no subsystems; reactions are grouped by the subsystem or pathway that their identifiers have in BiGG, VMH, KEGG or MetaCyc, so a group may be only a fragment of its pathway.

reaction | equation | compartment | EC | gene rule | PMID
Arabinose-5-phosphate isomerase | D-Ribulose 5-phosphate <=> D-Arabinose 5-phosphate | cytosol | 5.3.1.13 | - | -
Aldehyde dehydrogenase (butanal, NAD) | Butanal + H2O + NAD+ => Butyrate (n-C4:0) + 2 H+ + NADH | cytosol | - | WP_044978534.1 | -
Butyraldehyde:ferredoxin oxidoreductase | Butanal + H2O + Ferredoxin (oxidized form 4:2) <=> Butyrate (n-C4:0) + 3 H+ + Ferredoxin (reduced form 4:2) | cytosol | - | - | -
Pyruvate synthase | 2-Oxobutanoate + CoA + Ferredoxin (oxidized form 4:2) <=> CO2 + H+ + Propanoyl-CoA + Ferredoxin (reduced form 4:2) | cytosol | - | - | -
2-methylcitrate synthase | H2O + Oxaloacetate + Propanoyl-CoA => 2-Methylcitrate + CoA + H+ | cytosol | 2.3.3.5 | - | -
Phosphate acetyltransferase | Phosphate + Propanoyl-CoA => CoA + Propanoyl phosphate | cytosol | 2.3.1.8 | WP_044977890.1 | -
Propionate kinase | ADP + Propanoyl phosphate <=> ATP + Propionate (n-C3:0) | cytosol | 2.7.2.15 | WP_044978646.1 | -
Allantoate amidohydrolase | Allantoate + 2 H+ + 2 H2O => CO2 + 2 Ammonium + (-)-Ureidoglycolate | cytosol | 3.5.3.9 | - | -
Altronate hydrolase | D-Altronate => 2-Dehydro-3-deoxy-D-gluconate + H2O | cytosol | 4.2.1.7 | WP_044979315.1 | -
2-dehydro-3-deoxygluconokinase | 2-Dehydro-3-deoxy-D-gluconate + ATP => 2-Dehydro-3-deoxy-D-gluconate 6-phosphate + ADP + H+ | cytosol | 2.7.1.45 | WP_084224511.1 | -
N-acetyl-D-mannosamine kinase | N-Acetyl-D-mannosamine + ATP => N-Acetyl-D-mannosamine 6-phosphate + ADP + H+ | cytosol | 2.7.1.60 | WP_084224538.1 | -
N-acetylmannosamine 6-phosphate epimerase | N-Acetyl-D-mannosamine 6-phosphate <=> N-Acetyl-D-glucosamine 6-phosphate | cytosol | 5.1.3.9 | - | -
L-fucose isomerase | D Arabinose <=> D-Ribulose | cytosol | 5.3.1.3 | WP_044979707.1 | -
L-arabinose isomerase | L-Arabinose <=> L-Ribulose | cytosol | 5.3.1.4 | - | -
L-ribulokinase (L-ribulose) | ATP + L-Ribulose => ADP + H+ + L-Ribulose 5-phosphate | cytosol | 2.7.1.16 | - | -
L-ribulose-phosphate 4-epimerase | L-Ribulose 5-phosphate <=> D-Xylulose 5-phosphate | cytosol | 5.1.3.4 | WP_044977655.1 | -
Arginine deiminase | L-Arginine + H2O => L-Citrulline + Ammonium | cytosol | 3.5.3.6 | WP_044978305.1 | -
3,5-cyclic-nucleotide phosphodiesterase | H2O + Cyclic diguanosine monophosphate => H+ + 5-Phosphoguanylyl(3->5)guanosine | cytosol | - | WP_044977599.1 or WP_044978178.1 or WP_044978774.1 or WP_044979012.1 or WP_044979435.1 | -
Glucosamine-6-phosphate deaminase | D-Glucosamine 6-phosphate + H2O => D-Fructose 6-phosphate + Ammonium | cytosol | 3.5.99.6 | WP_044978161.1 | -
D-fructose 6-phosphate phosphatase | D-Fructose 6-phosphate + H2O => D-Fructose + Phosphate | cytosol | - | WP_044979171.1 | -
Hexokinase (D-fructose:ATP) | ATP + D-Fructose => ADP + D-Fructose 6-phosphate + H+ | cytosol | 2.7.1.4 | WP_044977286.1 | -
D-galactose 1-phosphatase | Alpha-D-Galactose 1-phosphate + H2O => D-Galactose + Phosphate | periplasm | 3.1.3.94 | WP_044979538.1 | -
Galactarate dehydratase | D-Galactarate => 5-Dehydro-4-deoxy-D-glucarate + H2O | cytosol | 4.2.1.42 | WP_044979315.1 | -
5-dehydro-4-deoxyglucarate aldolase | 5-Dehydro-4-deoxy-D-glucarate => 2-Hydroxy-3-oxopropanoate + Pyruvate | cytosol | 4.1.2.20 | - | -
Hydroxypyruvate isomerase | Hydroxypyruvate <=> 2-Hydroxy-3-oxopropanoate | cytosol | 5.3.1.22 | - | -
Methylisocitrate lyase | Methylisocitrate <=> Pyruvate + Succinate | cytosol | 4.1.3.30 | WP_044979082.1 | -
A-galactosidase (melibiose) | H2O + Melibiose => D-Galactose + D-Glucose | cytosol | 3.2.1.22 | WP_044979466.1 | -
Galactokinase | ATP + D-Galactose <=> ADP + Alpha-D-Galactose 1-phosphate + H+ | cytosol | 2.7.1.6 | WP_044977595.1 or WP_044979642.1 | -
UDPglucose--hexose-1-phosphate uridylyltransferase | Alpha-D-Galactose 1-phosphate + UDPglucose <=> D-Glucose 1-phosphate + UDPgalactose | cytosol | 2.7.7.12 | - | -
Phosphoglucomutase | D-Glucose 1-phosphate <=> D-Glucose 6-phosphate | cytosol | 5.4.2.5 | WP_044978639.1 | -
UDPglucose 4-epimerase | UDPglucose <=> UDPgalactose | cytosol | 5.1.3.2 | WP_044977438.1 or WP_044979096.1 or WP_044979281.1 or WP_049992360.1 | -
Glucuronate isomerase (D-galacturonate) | D-Galacturonate <=> D-Tagaturonate | cytosol | 5.3.1.12 | - | -
Tagaturonate reductase | D-Altronate + NAD+ <=> H+ + NADH + D-Tagaturonate | cytosol | 1.1.1.58 | - | -
Hydroxypyruvate reductase (NADH) | H+ + Hydroxypyruvate + NADH => (R)-Glycerate + NAD+ | cytosol | 1.1.1.81 | WP_044979353.1 | -
B-galactosidase | H2O + Lactose => D-Galactose + D-Glucose | cytosol | 3.2.1.23 | WP_044979217.1 | -
Lactaldehyde dehydrogenase | H2O + L-Lactaldehyde + NAD+ => 2 H+ + L-Lactate + NADH | cytosol | 1.2.1.22 | WP_044978534.1 | -
Lacaldehyde reductase (S-propane-1,2-diol forming) | H+ + L-Lactaldehyde + NADH <=> (S)-Propane-1,2-diol + NAD+ | cytosol | 1.1.1.77 | WP_044977457.1 or WP_044979687.1 | -
Methylmalonyl-CoA mutase | Succinyl-CoA => (S)-Methylmalonyl-CoA | cytosol | - | - | -
Phosphomannomutase | D-Mannose 1-phosphate <=> D-Mannose 6-phosphate | cytosol | 5.4.2.8 | WP_044978639.1 or WP_044979489.1 | -
Mannose 6-phosphate phosphatase | H2O + D-Mannose 6-phosphate => D-Mannose + Phosphate | cytosol | - | WP_044979171.1 | -
Hexokinase (D-mannose:ATP) | ATP + D-Mannose => ADP + H+ + D-Mannose 6-phosphate | cytosol | 2.7.1.7 | WP_044977286.1 | -
Phosphopentomutase 2 (deoxyribose) | 2-Deoxy-D-ribose 1-phosphate <=> 2-Deoxy-D-ribose 5-phosphate | cytosol | 5.4.2.7 | - | -
Deoxyribose-phosphate aldolase | 2-Deoxy-D-ribose 5-phosphate => Acetaldehyde + Glyceraldehyde 3-phosphate | cytosol | 4.1.2.4 | WP_044978586.1 | -
Aldehyde dehydrogenase (acetaldehyde, NAD) | Acetaldehyde + H2O + NAD+ => Acetate + 2 H+ + NADH | cytosol | 1.2.1.5 | WP_044977457.1 or WP_044978534.1 | -
Sucrose hydrolyzing enzyme | H2O + Sucrose => D-Fructose + D-Glucose | cytosol | 3.2.1.48 | WP_044977989.1 | -
Trehalose-6-phosphate hydrolase | H2O + Alpha,alpha'-Trehalose 6-phosphate => D-Glucose 6-phosphate + D-Glucose | cytosol | 3.2.1.93 | WP_044977989.1 | -
Alkaline phosphatase | Dihydroxyacetone phosphate + H2O => Dihydroxyacetone + Phosphate | cytosol | 3.1.3.2 | - | -
Amylomaltase (maltotriose) | Maltose + Maltotriose => D-Glucose + Maltotetraose | cytosol | 2.4.1.25 | WP_044979592.1 | -
Amylomaltase (maltotetraose) | Maltose + Maltotetraose => D-Glucose + Maltopentaose | cytosol | 2.4.1.25 | WP_044979592.1 | -
Amylomaltase (maltopentaose) | Maltose + Maltopentaose => D-Glucose + Maltohexaose | cytosol | 2.4.1.25 | WP_044979592.1 | -
Amylomaltase (maltohexaose) | Maltose + Maltohexaose => D-Glucose + Maltoheptaose | cytosol | 2.4.1.25 | WP_044979592.1 | -
Maltodextrin glucosidase (maltoheptaose) | H2O + Maltoheptaose => D-Glucose + Maltohexaose | cytosol | 3.2.1.20 | WP_044977989.1 | -
Maltodextrin glucosidase (maltohexaose) | H2O + Maltohexaose => D-Glucose + Maltopentaose | cytosol | 3.2.1.20 | WP_044977989.1 | -
Maltodextrin glucosidase (maltopentaose) | H2O + Maltopentaose => D-Glucose + Maltotetraose | cytosol | 3.2.1.74 | WP_044977989.1 | -
Maltodextrin glucosidase (maltotetraose) | H2O + Maltotetraose => D-Glucose + Maltotriose | cytosol | - | WP_044977989.1 | -
Maltodextrin glucosidase (maltotriose) | H2O + Maltotriose => D-Glucose + Maltose | cytosol | 3.2.1.20 | WP_044977989.1 | -
Glycerol-3-phosphate dehydrogenase (NADP) | Glycerol 3-phosphate + NADP+ <=> Dihydroxyacetone phosphate + H+ + NADPH | cytosol | 1.1.1.94 | WP_044978760.1 | -
Glycerol-3-phosphatase | Glycerol 3-phosphate + H2O => Glycerol + Phosphate | cytosol | 3.1.3.21 | WP_044979171.1 | -
Glycerol kinase | ATP + Glycerol => ADP + Glycerol 3-phosphate + H+ | cytosol | 2.7.1.30 | WP_044979323.1 | -
Ribose 5-phosphate phosphatase | H2O + Alpha-D-Ribose 5-phosphate => Phosphate + D-Ribose | cytosol | - | WP_044979171.1 | -
Ribokinase | ATP + D-Ribose => ADP + H+ + Alpha-D-Ribose 5-phosphate | cytosol | 2.7.1.15 | - | -

Genes: WP_044977457.1, WP_044978534.1, WP_044979315.1, WP_044979592.1, WP_084224538.1, WP_044979707.1, WP_044978305.1, WP_044977599.1, WP_044978178.1, WP_044978774.1, WP_044979012.1, WP_044979435.1, WP_084224511.1, WP_044978586.1, WP_044979171.1, WP_044978760.1, WP_044978161.1, WP_044979538.1, WP_044977595.1, WP_044979642.1, WP_044979466.1, WP_044979323.1, WP_044977286.1, WP_044979353.1, WP_044979217.1, WP_044979687.1, WP_044979082.1, WP_044977989.1, WP_044978639.1, WP_044979489.1, WP_044978646.1, WP_044977890.1, WP_044977655.1, WP_044977438.1, WP_044979096.1, WP_044979281.1, WP_049992360.1